AGORA2 Mycobacterium tuberculosis variant pinnipedii MP2: Purine synthesis
Organism: Mycobacterium tuberculosis variant pinnipedii MP2
12 reactions and 13 genes.
Reactions are grouped by the subsystem they have in other AGORA2 strains.

1. adenylsuccinate lyase, EC 4.3.2.2
   N6-(1,2-Dicarboxyethyl)-AMP <-> AMP + Fumarate  (cytoplasm)
   Genes: Mycobacterium_tuberculosis_variant_pinnipedii_MP2__.RAST.CDS.1938

2. adenylosuccinate lyase, EC 4.3.2.2
   (S)-2-[5-Amino-1-(5-phospho-D-ribosyl)imidazole-4-carboxamido]succinate <-> 5-Amino-1-(5-Phospho-D-ribosyl)imidazole-4-carboxamide + Fumarate  (cytoplasm)
   Genes: Mycobacterium_tuberculosis_variant_pinnipedii_MP2__.RAST.CDS.1938

3. Phosphoribosylaminoimidazolecarboxamide Formyltransferase, EC 2.1.2.3
   10-Formyltetrahydrofolate + 5-Amino-1-(5-Phospho-D-ribosyl)imidazole-4-carboxamide <-> 5-Formamido-1-(5-phospho-D-ribosyl)imidazole-4-carboxamide + 5,6,7,8-Tetrahydrofolate  (cytoplasm)
   Genes: Mycobacterium_tuberculosis_variant_pinnipedii_MP2__.RAST.CDS.256 and Mycobacterium_tuberculosis_variant_pinnipedii_MP2__.RAST.CDS.256

4. IMP Cyclohydrolase, EC 2.1.2.3, 3.5.4.10
   H2O + IMP <-> 5-Formamido-1-(5-phospho-D-ribosyl)imidazole-4-carboxamide  (cytoplasm)
   Genes: Mycobacterium_tuberculosis_variant_pinnipedii_MP2__.RAST.CDS.256 and Mycobacterium_tuberculosis_variant_pinnipedii_MP2__.RAST.CDS.256

5. Glutamine Phosphoribosyldiphosphate Amidotransferase, EC 2.4.2.14
   L-glutamine + H2O + 5-Phospho-alpha-D-ribose 1-diphosphate -> L-glutamate + Diphosphate + 5-Phospho-beta-D-ribosylamine  (cytoplasm)
   Genes: Mycobacterium_tuberculosis_variant_pinnipedii_MP2__.RAST.CDS.3447

6. phosphoribosylglycinamide synthetase, EC 6.3.4.13
   ATP + Glycine + 5-Phospho-beta-D-ribosylamine -> ADP + N1-(5-Phospho-D-ribosyl)glycinamide + H+ + phosphate  (cytoplasm)
   Genes: Mycobacterium_tuberculosis_variant_pinnipedii_MP2__.RAST.CDS.1933

7. phosphoribosylglycinamide formyltransferase, irreversible, EC 2.1.2.2
   10-Formyltetrahydrofolate + N1-(5-Phospho-D-ribosyl)glycinamide -> N2-Formyl-N1-(5-phospho-D-ribosyl)glycinamide + H+ + 5,6,7,8-Tetrahydrofolate  (cytoplasm)
   Genes: Mycobacterium_tuberculosis_variant_pinnipedii_MP2__.RAST.CDS.255

8. Phosphoribosylformylglycinamidine Synthase, EC 6.3.5.3
   ATP + N2-Formyl-N1-(5-phospho-D-ribosyl)glycinamide + L-glutamine + H2O -> ADP + 2-(Formamido)-N1-(5-phospho-D-ribosyl)acetamidine + L-glutamate + H+ + phosphate  (cytoplasm)
   Genes: Mycobacterium_tuberculosis_variant_pinnipedii_MP2__.RAST.CDS.1951 and Mycobacterium_tuberculosis_variant_pinnipedii_MP2__.RAST.CDS.3443 and Mycobacterium_tuberculosis_variant_pinnipedii_MP2__.RAST.CDS.1952

9. phosphoribosylaminoimidazole synthase, EC 6.3.3.1
   ATP + 2-(Formamido)-N1-(5-phospho-D-ribosyl)acetamidine -> ADP + 5-amino-1-(5-phospho-D-ribosyl)imidazole + 2 H+ + phosphate  (cytoplasm)
   Genes: Mycobacterium_tuberculosis_variant_pinnipedii_MP2__.RAST.CDS.3448

10. Phosphoribosylaminoimidazole carboxylase, EC 4.1.1.21
   5-amino-1-(5-phospho-D-ribosyl)imidazole + ATP + Bicarbonate -> 5-amino-1-(5-phospho-D-ribosyl)imidazole-4-carboxylate + ADP + H+ + phosphate  (cytoplasm)
   Genes: Mycobacterium_tuberculosis_variant_pinnipedii_MP2__.RAST.CDS.3292 and Mycobacterium_tuberculosis_variant_pinnipedii_MP2__.RAST.CDS.3293

11. phosphoribosylaminoimidazolesuccinocarboxamide synthase, EC 6.3.2.6
   5-amino-1-(5-phospho-D-ribosyl)imidazole-4-carboxylate + L-aspartate + ATP -> (S)-2-[5-Amino-1-(5-phospho-D-ribosyl)imidazole-4-carboxamido]succinate + ADP + H+ + phosphate  (cytoplasm)
   Genes: Mycobacterium_tuberculosis_variant_pinnipedii_MP2__.RAST.CDS.1941

12. GAR transformylase-T, EC 2.1.2.-
   ATP + Formate + N1-(5-Phospho-D-ribosyl)glycinamide -> ADP + N2-Formyl-N1-(5-phospho-D-ribosyl)glycinamide + H+ + phosphate  (cytoplasm)
   Genes: Mycobacterium_tuberculosis_variant_pinnipedii_MP2__.RAST.CDS.14

Genes: Mycobacterium_tuberculosis_variant_pinnipedii_MP2__.RAST.CDS.1938, Mycobacterium_tuberculosis_variant_pinnipedii_MP2__.RAST.CDS.256, Mycobacterium_tuberculosis_variant_pinnipedii_MP2__.RAST.CDS.3292, Mycobacterium_tuberculosis_variant_pinnipedii_MP2__.RAST.CDS.3293, Mycobacterium_tuberculosis_variant_pinnipedii_MP2__.RAST.CDS.255, Mycobacterium_tuberculosis_variant_pinnipedii_MP2__.RAST.CDS.14, Mycobacterium_tuberculosis_variant_pinnipedii_MP2__.RAST.CDS.3447, Mycobacterium_tuberculosis_variant_pinnipedii_MP2__.RAST.CDS.1933, Mycobacterium_tuberculosis_variant_pinnipedii_MP2__.RAST.CDS.3448, Mycobacterium_tuberculosis_variant_pinnipedii_MP2__.RAST.CDS.1941, Mycobacterium_tuberculosis_variant_pinnipedii_MP2__.RAST.CDS.1951, Mycobacterium_tuberculosis_variant_pinnipedii_MP2__.RAST.CDS.3443, Mycobacterium_tuberculosis_variant_pinnipedii_MP2__.RAST.CDS.1952